Pathway: Lipoic acid metabolism - Bordetella bronchialis
KEGG pathway bbro00785
Organism: Bordetella bronchialis (Prokaryotes > Bacteria > Betaproteobacteria > Bordetella)
Genes are placed on KEGG's reference pathway by orthology. The organism may not use every step.
Class: Metabolism > Metabolism of cofactors and vitamins

Pyruvate oxidation, pyruvate => acetyl-CoA (module M00307, complete in this genome):
1) Pyruvate + Thiamin diphosphate => 2-(alpha-Hydroxyethyl)thiamine diphosphate. Pyruvate + Thiamin diphosphate <=> 2-(alpha-Hydroxyethyl)thiamine diphosphate + CO2 (R00014, EC 1.2.4.1). Catalysed by pyruvate dehydrogenase E1 component: BAU06_11195, BAU06_14925.
2) 2-(alpha-Hydroxyethyl)thiamine diphosphate + Enzyme N6-(lipoyl)lysine <=> [Dihydrolipoyllysine-residue acetyltransferase] S-acetyldihydrolipoyllysine + Thiamin diphosphate (R03270, EC 1.2.4.1). Catalysed by pyruvate dehydrogenase E1 component: BAU06_11195, BAU06_14925.
3) [Dihydrolipoyllysine-residue acetyltransferase] S-acetyldihydrolipoyllysine => Acetyl-CoA + Enzyme N6-(dihydrolipoyl)lysine. Acetyl-CoA + Enzyme N6-(dihydrolipoyl)lysine <=> CoA + [Dihydrolipoyllysine-residue acetyltransferase] S-acetyldihydrolipoyllysine (R02569, EC 2.3.1.12). Catalysed by pyruvate dehydrogenase E2 component (dihydrolipoyllysine-residue acetyltransferase): BAU06_11200, BAU06_15515.
- Alternative to steps 1-3: Pyruvate => Acetyl-CoA. Pyruvate + CoA + NAD+ <=> Acetyl-CoA + CO2 + NADH + H+ (R00209, EC 1.2.1.104). Catalysed by pyruvate dehydrogenase E1 component: BAU06_11195, BAU06_14925; dihydrolipoyl dehydrogenase: BAU06_11150, BAU06_11205, BAU06_18280; pyruvate dehydrogenase E2 component (dihydrolipoyllysine-residue acetyltransferase): BAU06_11200, BAU06_15515.
4) Enzyme N6-(dihydrolipoyl)lysine <=> Enzyme N6-(lipoyl)lysine. Enzyme N6-(dihydrolipoyl)lysine + NAD+ <=> Enzyme N6-(lipoyl)lysine + NADH + H+ (R07618, EC 1.8.1.4). Catalysed by dihydrolipoyl dehydrogenase: BAU06_11150, BAU06_11205, BAU06_18280.

Lipoic acid biosynthesis, plants and bacteria, octanoyl-ACP => dihydrolipoyl-E2/H (module M00881, complete in this genome):
1) Octanoyl-[acp] => [Lipoyl-carrier protein E2]-N6-octanoyl-L-lysine. Octanoyl-[acp] + Lipoyl-carrier protein E2 <=> [Lipoyl-carrier protein E2]-N6-octanoyl-L-lysine + Acyl-carrier protein (R12427, EC 2.3.1.181). Catalysed by lipoyl(octanoyl) transferase: BAU06_24615.
2) [Lipoyl-carrier protein E2]-N6-octanoyl-L-lysine => Enzyme N6-(dihydrolipoyl)lysine. [Lipoyl-carrier protein E2]-N6-octanoyl-L-lysine + [Fe-S] cluster scaffold protein carrying a [4Fe-4S]2+ cluster + 2 S-Adenosyl-L-methionine + 2 Reduced [2Fe-2S] ferredoxin + 8 H+ <=> Enzyme N6-(dihydrolipoyl)lysine + [Fe-S] cluster scaffold protein + 2 Hydrogen sulfide + 4 Fe2+ + 2 L-Methionine + 2 5'-Deoxyadenosine + 2 Oxidized [2Fe-2S] ferredoxin (R12423, EC 2.8.1.8). Catalysed by lipoyl synthase: BAU06_24610.
3) From the substrate of step 1: Octanoyl-[acp] => [Glycine cleavage system H]-N6-octanoyl-L-lysine. Octanoyl-[acp] + Glycine cleavage system H <=> [Glycine cleavage system H]-N6-octanoyl-L-lysine + Acyl-carrier protein (R12428, EC 2.3.1.181). Catalysed by lipoyl(octanoyl) transferase: BAU06_24615.
4) [Glycine cleavage system H]-N6-octanoyl-L-lysine => Dihydrolipoylprotein. [Glycine cleavage system H]-N6-octanoyl-L-lysine + [Fe-S] cluster scaffold protein carrying a [4Fe-4S]2+ cluster + 2 S-Adenosyl-L-methionine + 2 Reduced [2Fe-2S] ferredoxin + 8 H+ <=> Dihydrolipoylprotein + [Fe-S] cluster scaffold protein + 2 Hydrogen sulfide + 4 Fe2+ + 2 L-Methionine + 2 5'-Deoxyadenosine + 2 Oxidized [2Fe-2S] ferredoxin (R12424, EC 2.8.1.8). Catalysed by lipoyl synthase: BAU06_24610.

Glycine cleavage system (module M00621, complete in this genome):
1) Glycine + Lipoylprotein <=> [Protein]-S8-aminomethyldihydrolipoyllysine + CO2 (R03425, EC 1.4.4.2). Catalysed by glycine cleavage system P protein (glycine dehydrogenase): BAU06_02515.
2) [Protein]-S8-aminomethyldihydrolipoyllysine + Tetrahydrofolate <=> Dihydrolipoylprotein + 5,10-Methylenetetrahydrofolate + Ammonia (R04125, EC 2.1.2.10). Catalysed by glycine cleavage system T protein (aminomethyltransferase): gcvT (BAU06_02505).
3) Dihydrolipoylprotein <=> Lipoylprotein. Dihydrolipoylprotein + NAD+ <=> Lipoylprotein + NADH + H+ (R03815, EC 1.8.1.4). Catalysed by dihydrolipoyl dehydrogenase: BAU06_11150, BAU06_11205, BAU06_18280.
4) From the substrate of step 2: Glycine + Tetrahydrofolate => Ammonia + 5,10-Methylenetetrahydrofolate. Glycine + Tetrahydrofolate + NAD+ <=> 5,10-Methylenetetrahydrofolate + Ammonia + CO2 + NADH + H+ (R01221, EC 1.4.1.27). Catalysed by glycine cleavage system P protein (glycine dehydrogenase): BAU06_02515; dihydrolipoyl dehydrogenase: BAU06_11150, BAU06_11205, BAU06_18280; glycine cleavage system T protein (aminomethyltransferase): gcvT; glycine cleavage system H protein: BAU06_02510.

Further reactions:
- 2-Oxoglutarate + Thiamin diphosphate => 3-Carboxy-1-hydroxypropyl-ThPP. 2-Oxoglutarate + Thiamin diphosphate <=> 3-Carboxy-1-hydroxypropyl-ThPP + CO2 (R00621, EC 1.2.4.2). Catalysed by 2-oxoglutarate dehydrogenase E1 component: BAU06_18290.
- 3-Carboxy-1-hydroxypropyl-ThPP + Enzyme N6-(lipoyl)lysine <=> [Dihydrolipoyllysine-residue succinyltransferase] S-succinyldihydrolipoyllysine + Thiamin diphosphate (R03316, EC 1.2.4.2). Catalysed by 2-oxoglutarate dehydrogenase E1 component: BAU06_18290.
- Links Thiamin diphosphate + 3-Methyl-2-oxobutanoic acid and 2-Methyl-1-hydroxypropyl-ThPP. 3-Methyl-2-oxobutanoic acid + Thiamin diphosphate <=> 2-Methyl-1-hydroxypropyl-ThPP + CO2 (R07599, EC 1.2.4.4). Catalysed by 2-oxoisovalerate dehydrogenase E1 component: BAU06_15520.
- Links 2-Methyl-1-hydroxypropyl-ThPP + Enzyme N6-(lipoyl)lysine and Thiamin diphosphate + [Dihydrolipoyllysine-residue (2-methylpropanoyl)transferase] S-(2-methylpropanoyl)dihydrolipoyllysine. 2-Methyl-1-hydroxypropyl-ThPP + Enzyme N6-(lipoyl)lysine <=> [Dihydrolipoyllysine-residue (2-methylpropanoyl)transferase] S-(2-methylpropanoyl)dihydrolipoyllysine + Thiamin diphosphate (R07600, EC 1.2.4.4). Catalysed by 2-oxoisovalerate dehydrogenase E1 component: BAU06_15520.
- Links Thiamin diphosphate + 4-Methyl-2-oxopentanoate and 3-Methyl-1-hydroxybutyl-ThPP. 4-Methyl-2-oxopentanoate + Thiamin diphosphate <=> 3-Methyl-1-hydroxybutyl-ThPP + CO2 (R07601, EC 1.2.4.4). Catalysed by 2-oxoisovalerate dehydrogenase E1 component: BAU06_15520.
- Links 3-Methyl-1-hydroxybutyl-ThPP + Enzyme N6-(lipoyl)lysine and Thiamin diphosphate + [Dihydrolipoyllysine-residue (2-methylpropanoyl)transferase] S-(3-methylbutanoyl)dihydrolipoyllysine. 3-Methyl-1-hydroxybutyl-ThPP + Enzyme N6-(lipoyl)lysine <=> [Dihydrolipoyllysine-residue (2-methylpropanoyl)transferase] S-(3-methylbutanoyl)dihydrolipoyllysine + Thiamin diphosphate (R07602, EC 1.2.4.4). Catalysed by 2-oxoisovalerate dehydrogenase E1 component: BAU06_15520.
- Links Thiamin diphosphate + (S)-3-Methyl-2-oxopentanoic acid and 2-Methyl-1-hydroxybutyl-ThPP. (S)-3-Methyl-2-oxopentanoic acid + Thiamin diphosphate <=> 2-Methyl-1-hydroxybutyl-ThPP + CO2 (R07603, EC 1.2.4.4). Catalysed by 2-oxoisovalerate dehydrogenase E1 component: BAU06_15520.
- Links 2-Methyl-1-hydroxybutyl-ThPP + Enzyme N6-(lipoyl)lysine and Thiamin diphosphate + [Dihydrolipoyllysine-residue (2-methylpropanoyl)transferase] S-(2-methylbutanoyl)dihydrolipoyllysine. 2-Methyl-1-hydroxybutyl-ThPP + Enzyme N6-(lipoyl)lysine <=> [Dihydrolipoyllysine-residue (2-methylpropanoyl)transferase] S-(2-methylbutanoyl)dihydrolipoyllysine + Thiamin diphosphate (R07604, EC 1.2.4.4). Catalysed by 2-oxoisovalerate dehydrogenase E1 component: BAU06_15520.
- [Dihydrolipoyllysine-residue succinyltransferase] S-glutaryldihydrolipoyllysine => Enzyme N6-(dihydrolipoyl)lysine + Glutaryl-CoA. Glutaryl-CoA + Enzyme N6-(dihydrolipoyl)lysine <=> CoA + [Dihydrolipoyllysine-residue succinyltransferase] S-glutaryldihydrolipoyllysine (R02571, EC 2.3.1.61). Catalysed by 2-oxoglutarate dehydrogenase E2 component (dihydrolipoamide succinyltransferase): BAU06_18285.
- [Dihydrolipoyllysine-residue succinyltransferase] S-succinyldihydrolipoyllysine => Succinyl-CoA + Enzyme N6-(dihydrolipoyl)lysine. Succinyl-CoA + Enzyme N6-(dihydrolipoyl)lysine <=> CoA + [Dihydrolipoyllysine-residue succinyltransferase] S-succinyldihydrolipoyllysine (R02570, EC 2.3.1.61). Catalysed by 2-oxoglutarate dehydrogenase E2 component (dihydrolipoamide succinyltransferase): BAU06_18285.
- (R)-Lipoate => Lipoyl-AMP. ATP + (R)-Lipoate <=> Diphosphate + Lipoyl-AMP (R07770, EC 6.3.1.20). Catalysed by lipoate---protein ligase: BAU06_14805.
- Octanoic acid => [Lipoyl-carrier protein E2]-N6-octanoyl-L-lysine. ATP + Octanoic acid + Lipoyl-carrier protein E2 <=> [Lipoyl-carrier protein E2]-N6-octanoyl-L-lysine + AMP + Diphosphate (R12429, EC 6.3.1.20). Catalysed by lipoate---protein ligase: BAU06_14805.
- (R)-Lipoate => Lipoylprotein. ATP + (R)-Lipoate + Glycine cleavage system H <=> Lipoylprotein + AMP + Diphosphate (R12433, EC 6.3.1.20). Catalysed by lipoate---protein ligase: BAU06_14805.
- Dihydrolipoate => Dihydrolipoyl-AMP. ATP + Dihydrolipoate <=> Dihydrolipoyl-AMP + Diphosphate (R12434). Catalysed by lipoate---protein ligase: BAU06_14805.
- (R)-Lipoate => Enzyme N6-(lipoyl)lysine. ATP + (R)-Lipoate + Lipoyl-carrier protein E2 <=> Enzyme N6-(lipoyl)lysine + AMP + Diphosphate (R12449, EC 6.3.1.20). Catalysed by lipoate---protein ligase: BAU06_14805.

Modules complete in this genome:
- Glycine cleavage system (M00621)
- Pyruvate oxidation, pyruvate => acetyl-CoA (M00307)
- Lipoic acid biosynthesis, plants and bacteria, octanoyl-ACP => dihydrolipoyl-E2/H (M00881)
